# Fatty acid biosynthesis - Tardiphaga alba
KEGG pathway talz00061
Organism: Tardiphaga alba (Prokaryotes > Bacteria > Alphaproteobacteria > Tardiphaga)
Projected from a reference pathway through KEGG orthologs, so not all of it need apply to this organism.
Class: Metabolism > Lipid metabolism

## Fatty acid biosynthesis, elongation (module M00083, complete in this genome)
1) Acetyl-[acyl-carrier protein] + Malonyl-[acyl-carrier protein] => Acetoacetyl-[acp]. Acetyl-[acyl-carrier protein] + Malonyl-[acyl-carrier protein] <=> Acetoacetyl-[acp] + CO2 + Acyl-carrier protein (R04355, EC 2.3.1.179, 2.3.1.41). Catalysed by 3-oxoacyl-[acyl-carrier-protein] synthase I: RPMA_00300; 3-oxoacyl-[acyl-carrier-protein] synthase II: RPMA_11520, RPMA_11525.
2) Acetoacetyl-[acp] <=> (3R)-3-Hydroxybutanoyl-[acyl-carrier protein]. (3R)-3-Hydroxybutanoyl-[acyl-carrier protein] + NADP+ <=> Acetoacetyl-[acp] + NADPH + H+ (R04533, EC 1.1.1.100). Catalysed by 3-oxoacyl-[acyl-carrier protein] reductase: RPMA_00620, RPMA_02610, RPMA_04185, RPMA_07545, fabG (RPMA_13255), RPMA_14885, RPMA_19380, RPMA_19515, RPMA_25745, RPMA_26360.
3) (3R)-3-Hydroxybutanoyl-[acyl-carrier protein] <=> But-2-enoyl-[acyl-carrier protein]. (3R)-3-Hydroxybutanoyl-[acyl-carrier protein] <=> But-2-enoyl-[acyl-carrier protein] + H2O (R04428, EC 4.2.1.59). Catalysed by 3-hydroxyacyl-[acyl-carrier protein] dehydratase / trans-2-decenoyl-[acyl-carrier protein] isomerase: fabA (RPMA_00295), fabA (RPMA_15915); 3-hydroxyacyl-[acyl-carrier-protein] dehydratase: fabZ (RPMA_16155).
4) But-2-enoyl-[acyl-carrier protein] <=> Butyryl-[acp]. Butyryl-[acp] + NAD+ <=> But-2-enoyl-[acyl-carrier protein] + NADH + H+ (R04429, EC 1.3.1.9). Catalysed by enoyl-[acyl-carrier protein] reductase I: fabI (RPMA_23820). Alternatively: Butyryl-[acp] + NADP+ <=> But-2-enoyl-[acyl-carrier protein] + NADPH + H+ (R04430, EC 1.3.1.10). Catalysed by enoyl-[acyl-carrier protein] reductase I: fabI.
5) Butyryl-[acp] + Malonyl-[acyl-carrier protein] => 3-Oxohexanoyl-[acp]. Butyryl-[acp] + Malonyl-[acyl-carrier protein] <=> 3-Oxohexanoyl-[acp] + CO2 + Acyl-carrier protein (R04952, EC 2.3.1.179, 2.3.1.41). Catalysed by 3-oxoacyl-[acyl-carrier-protein] synthase I: RPMA_00300; 3-oxoacyl-[acyl-carrier-protein] synthase II: RPMA_11520, RPMA_11525.
6) 3-Oxohexanoyl-[acp] <=> (3R)-3-Hydroxyhexanoyl-[acyl-carrier protein]. (3R)-3-Hydroxyhexanoyl-[acyl-carrier protein] + NADP+ <=> 3-Oxohexanoyl-[acp] + NADPH + H+ (R04953, EC 1.1.1.100). Catalysed by 3-oxoacyl-[acyl-carrier protein] reductase: RPMA_00620, RPMA_02610, RPMA_04185, RPMA_07545, fabG, RPMA_14885, RPMA_19380, RPMA_19515, RPMA_25745, RPMA_26360.
7) (3R)-3-Hydroxyhexanoyl-[acyl-carrier protein] <=> trans-Hex-2-enoyl-[acp]. (3R)-3-Hydroxyhexanoyl-[acyl-carrier protein] <=> trans-Hex-2-enoyl-[acp] + H2O (R04954, EC 4.2.1.59). Catalysed by 3-hydroxyacyl-[acyl-carrier protein] dehydratase / trans-2-decenoyl-[acyl-carrier protein] isomerase: fabA; 3-hydroxyacyl-[acyl-carrier-protein] dehydratase: fabZ.
8) trans-Hex-2-enoyl-[acp] <=> Hexanoyl-[acp]. Hexanoyl-[acp] + NAD+ <=> trans-Hex-2-enoyl-[acp] + NADH + H+ (R04955, EC 1.3.1.9). Catalysed by enoyl-[acyl-carrier protein] reductase I: fabI. Alternatively: Hexanoyl-[acp] + NADP+ <=> trans-Hex-2-enoyl-[acp] + NADPH + H+ (R04956, EC 1.3.1.10). Catalysed by enoyl-[acyl-carrier protein] reductase I: fabI.
9) Hexanoyl-[acp] + Malonyl-[acyl-carrier protein] => 3-Oxooctanoyl-[acp]. Hexanoyl-[acp] + Malonyl-[acyl-carrier protein] <=> 3-Oxooctanoyl-[acp] + CO2 + Acyl-carrier protein (R04957, EC 2.3.1.179, 2.3.1.41). Catalysed by 3-oxoacyl-[acyl-carrier-protein] synthase I: RPMA_00300; 3-oxoacyl-[acyl-carrier-protein] synthase II: RPMA_11520, RPMA_11525.
10) 3-Oxooctanoyl-[acp] <=> (3R)-3-Hydroxyoctanoyl-[acyl-carrier protein]. (3R)-3-Hydroxyoctanoyl-[acyl-carrier protein] + NADP+ <=> 3-Oxooctanoyl-[acp] + NADPH + H+ (R04536, EC 1.1.1.100). Catalysed by 3-oxoacyl-[acyl-carrier protein] reductase: RPMA_00620, RPMA_02610, RPMA_04185, RPMA_07545, fabG, RPMA_14885, RPMA_19380, RPMA_19515, RPMA_25745, RPMA_26360.
11) (3R)-3-Hydroxyoctanoyl-[acyl-carrier protein] <=> trans-Oct-2-enoyl-[acp]. (3R)-3-Hydroxyoctanoyl-[acyl-carrier protein] <=> trans-Oct-2-enoyl-[acp] + H2O (R04537, EC 4.2.1.59). Catalysed by 3-hydroxyacyl-[acyl-carrier protein] dehydratase / trans-2-decenoyl-[acyl-carrier protein] isomerase: fabA; 3-hydroxyacyl-[acyl-carrier-protein] dehydratase: fabZ.
12) trans-Oct-2-enoyl-[acp] <=> Octanoyl-[acp]. Octanoyl-[acp] + NAD+ <=> trans-Oct-2-enoyl-[acp] + NADH + H+ (R04958, EC 1.3.1.9). Catalysed by enoyl-[acyl-carrier protein] reductase I: fabI. Alternatively: Octanoyl-[acp] + NADP+ <=> trans-Oct-2-enoyl-[acp] + NADPH + H+ (R04959, EC 1.3.1.10). Catalysed by enoyl-[acyl-carrier protein] reductase I: fabI.
13) Octanoyl-[acp] + Malonyl-[acyl-carrier protein] => 3-Oxodecanoyl-[acp]. Octanoyl-[acp] + Malonyl-[acyl-carrier protein] <=> 3-Oxodecanoyl-[acp] + CO2 + Acyl-carrier protein (R04960, EC 2.3.1.179, 2.3.1.41). Catalysed by 3-oxoacyl-[acyl-carrier-protein] synthase I: RPMA_00300; 3-oxoacyl-[acyl-carrier-protein] synthase II: RPMA_11520, RPMA_11525.
14) 3-Oxodecanoyl-[acp] <=> (3R)-3-Hydroxydecanoyl-[acyl-carrier protein]. (3R)-3-Hydroxydecanoyl-[acyl-carrier protein] + NADP+ <=> 3-Oxodecanoyl-[acp] + NADPH (R04534, EC 1.1.1.100). Catalysed by 3-oxoacyl-[acyl-carrier protein] reductase: RPMA_00620, RPMA_02610, RPMA_04185, RPMA_07545, fabG, RPMA_14885, RPMA_19380, RPMA_19515, RPMA_25745, RPMA_26360.
15) (3R)-3-Hydroxydecanoyl-[acyl-carrier protein] <=> trans-Dec-2-enoyl-[acp]. (3R)-3-Hydroxydecanoyl-[acyl-carrier protein] <=> trans-Dec-2-enoyl-[acp] + H2O (R04535, EC 4.2.1.59). Catalysed by 3-hydroxyacyl-[acyl-carrier protein] dehydratase / trans-2-decenoyl-[acyl-carrier protein] isomerase: fabA; 3-hydroxyacyl-[acyl-carrier-protein] dehydratase: fabZ.
16) trans-Dec-2-enoyl-[acp] <=> Decanoyl-[acp]. Decanoyl-[acp] + NAD+ <=> trans-Dec-2-enoyl-[acp] + NADH + H+ (R04961, EC 1.3.1.9). Catalysed by enoyl-[acyl-carrier protein] reductase I: fabI. Alternatively: Decanoyl-[acp] + NADP+ <=> trans-Dec-2-enoyl-[acp] + NADPH + H+ (R04962, EC 1.3.1.10). Catalysed by enoyl-[acyl-carrier protein] reductase I: fabI.
17) Decanoyl-[acp] + Malonyl-[acyl-carrier protein] => 3-Oxododecanoyl-[acp]. Decanoyl-[acp] + Malonyl-[acyl-carrier protein] <=> 3-Oxododecanoyl-[acp] + CO2 + Acyl-carrier protein (R04963, EC 2.3.1.179, 2.3.1.41). Catalysed by 3-oxoacyl-[acyl-carrier-protein] synthase I: RPMA_00300; 3-oxoacyl-[acyl-carrier-protein] synthase II: RPMA_11520, RPMA_11525.
18) 3-Oxododecanoyl-[acp] <=> (3R)-3-Hydroxydodecanoyl-[acyl-carrier protein]. (3R)-3-Hydroxydodecanoyl-[acyl-carrier protein] + NADP+ <=> 3-Oxododecanoyl-[acp] + NADPH + H+ (R04964, EC 1.1.1.100). Catalysed by 3-oxoacyl-[acyl-carrier protein] reductase: RPMA_00620, RPMA_02610, RPMA_04185, RPMA_07545, fabG, RPMA_14885, RPMA_19380, RPMA_19515, RPMA_25745, RPMA_26360.
19) (3R)-3-Hydroxydodecanoyl-[acyl-carrier protein] <=> trans-Dodec-2-enoyl-[acp]. (3R)-3-Hydroxydodecanoyl-[acyl-carrier protein] <=> trans-Dodec-2-enoyl-[acp] + H2O (R04965, EC 4.2.1.59). Catalysed by 3-hydroxyacyl-[acyl-carrier protein] dehydratase / trans-2-decenoyl-[acyl-carrier protein] isomerase: fabA; 3-hydroxyacyl-[acyl-carrier-protein] dehydratase: fabZ.
20) trans-Dodec-2-enoyl-[acp] <=> Dodecanoyl-[acyl-carrier protein]. Dodecanoyl-[acyl-carrier protein] + NAD+ <=> trans-Dodec-2-enoyl-[acp] + NADH + H+ (R04724, EC 1.3.1.9). Catalysed by enoyl-[acyl-carrier protein] reductase I: fabI. Alternatively: Dodecanoyl-[acyl-carrier protein] + NADP+ <=> trans-Dodec-2-enoyl-[acp] + NADPH + H+ (R04725, EC 1.3.1.10). Catalysed by enoyl-[acyl-carrier protein] reductase I: fabI.
21) Dodecanoyl-[acyl-carrier protein] + Malonyl-[acyl-carrier protein] => 3-Oxotetradecanoyl-[acp]. Dodecanoyl-[acyl-carrier protein] + Malonyl-[acyl-carrier protein] <=> 3-Oxotetradecanoyl-[acp] + CO2 + Acyl-carrier protein (R04726, EC 2.3.1.179, 2.3.1.41). Catalysed by 3-oxoacyl-[acyl-carrier-protein] synthase I: RPMA_00300; 3-oxoacyl-[acyl-carrier-protein] synthase II: RPMA_11520, RPMA_11525.
22) 3-Oxotetradecanoyl-[acp] <=> (3R)-3-Hydroxytetradecanoyl-[acyl-carrier protein]. (3R)-3-Hydroxytetradecanoyl-[acyl-carrier protein] + NADP+ <=> 3-Oxotetradecanoyl-[acp] + NADPH + H+ (R04566, EC 1.1.1.100). Catalysed by 3-oxoacyl-[acyl-carrier protein] reductase: RPMA_00620, RPMA_02610, RPMA_04185, RPMA_07545, fabG, RPMA_14885, RPMA_19380, RPMA_19515, RPMA_25745, RPMA_26360.
23) (3R)-3-Hydroxytetradecanoyl-[acyl-carrier protein] <=> trans-Tetradec-2-enoyl-[acp]. (3R)-3-Hydroxytetradecanoyl-[acyl-carrier protein] <=> trans-Tetradec-2-enoyl-[acp] + H2O (R04568, EC 4.2.1.59). Catalysed by 3-hydroxyacyl-[acyl-carrier protein] dehydratase / trans-2-decenoyl-[acyl-carrier protein] isomerase: fabA; 3-hydroxyacyl-[acyl-carrier-protein] dehydratase: fabZ.
24) trans-Tetradec-2-enoyl-[acp] <=> Tetradecanoyl-[acp]. Tetradecanoyl-[acp] + NAD+ <=> trans-Tetradec-2-enoyl-[acp] + NADH + H+ (R04966, EC 1.3.1.9). Catalysed by enoyl-[acyl-carrier protein] reductase I: fabI. Alternatively: Tetradecanoyl-[acp] + NADP+ <=> trans-Tetradec-2-enoyl-[acp] + NADPH + H+ (R04967, EC 1.3.1.10). Catalysed by enoyl-[acyl-carrier protein] reductase I: fabI.
25) Tetradecanoyl-[acp] + Malonyl-[acyl-carrier protein] => 3-Oxohexadecanoyl-[acp]. Tetradecanoyl-[acp] + Malonyl-[acyl-carrier protein] <=> 3-Oxohexadecanoyl-[acp] + CO2 + Acyl-carrier protein (R04968, EC 2.3.1.179, 2.3.1.41). Catalysed by 3-oxoacyl-[acyl-carrier-protein] synthase I: RPMA_00300; 3-oxoacyl-[acyl-carrier-protein] synthase II: RPMA_11520, RPMA_11525.
26) 3-Oxohexadecanoyl-[acp] <=> (3R)-3-Hydroxypalmitoyl-[acyl-carrier protein]. (3R)-3-Hydroxypalmitoyl-[acyl-carrier protein] + NADP+ <=> 3-Oxohexadecanoyl-[acp] + NADPH + H+ (R04543, EC 1.1.1.100). Catalysed by 3-oxoacyl-[acyl-carrier protein] reductase: RPMA_00620, RPMA_02610, RPMA_04185, RPMA_07545, fabG, RPMA_14885, RPMA_19380, RPMA_19515, RPMA_25745, RPMA_26360.
27) (3R)-3-Hydroxypalmitoyl-[acyl-carrier protein] <=> trans-Hexadec-2-enoyl-[acp]. (3R)-3-Hydroxypalmitoyl-[acyl-carrier protein] <=> trans-Hexadec-2-enoyl-[acp] + H2O (R04544, EC 4.2.1.59). Catalysed by 3-hydroxyacyl-[acyl-carrier protein] dehydratase / trans-2-decenoyl-[acyl-carrier protein] isomerase: fabA; 3-hydroxyacyl-[acyl-carrier-protein] dehydratase: fabZ.
28) trans-Hexadec-2-enoyl-[acp] <=> Hexadecanoyl-[acp]. Hexadecanoyl-[acp] + NAD+ <=> trans-Hexadec-2-enoyl-[acp] + NADH + H+ (R04969, EC 1.3.1.9). Catalysed by enoyl-[acyl-carrier protein] reductase I: fabI. Alternatively: Hexadecanoyl-[acp] + NADP+ <=> trans-Hexadec-2-enoyl-[acp] + NADPH + H+ (R04970, EC 1.3.1.10). Catalysed by enoyl-[acyl-carrier protein] reductase I: fabI.

## Fatty acid biosynthesis, initiation (module M00082, complete in this genome)
1) Acetyl-CoA <=> Malonyl-CoA. ATP + Acetyl-CoA + HCO3- <=> ADP + Orthophosphate + Malonyl-CoA (R00742, EC 6.4.1.2). Catalysed by acetyl-CoA carboxylase, biotin carboxylase subunit: accC (RPMA_13930); acetyl-CoA carboxylase carboxyl transferase subunit alpha: RPMA_25780; acetyl-CoA carboxylase carboxyl transferase subunit beta: RPMA_01565; acetyl-CoA carboxylase biotin carboxyl carrier protein: accB (RPMA_13935).
2) Malonyl-CoA => Malonyl-[acyl-carrier protein]. Malonyl-CoA + Acyl-carrier protein <=> CoA + Malonyl-[acyl-carrier protein] (R01626, EC 2.3.1.39). Catalysed by [acyl-carrier-protein] S-malonyltransferase: fabD (RPMA_13250).
3) From the substrate of step 1: Acetyl-CoA => Acetyl-[acyl-carrier protein]. Reaction R01624. No gene is listed for this step.
4) Acetyl-[acyl-carrier protein] + Malonyl-[acyl-carrier protein] => Acetoacetyl-[acp]. Reaction R04355 (RPMA_00300, RPMA_11520, RPMA_11525), as in step 1 of module M00083.
- Alternative to steps 3-4: Acetyl-CoA + Malonyl-[acyl-carrier protein] => Acetoacetyl-[acp]. Acetyl-CoA + Malonyl-[acyl-carrier protein] <=> Acetoacetyl-[acp] + CoA + CO2 (R10707, EC 2.3.1.180). Catalysed by 3-oxoacyl-[acyl-carrier-protein] synthase III: RPMA_16580.

## Further reactions
- Hexadecanoic acid => Palmitoyl-CoA. ATP + Hexadecanoic acid + CoA <=> AMP + Palmitoyl-CoA + Diphosphate (R01280, EC 6.2.1.3). Catalysed by long-chain-fatty-acid---CoA ligase: RPMA_08100, RPMA_10060, RPMA_11695, RPMA_12190, RPMA_20275, pimA (RPMA_23520), RPMA_25250.
- Acyl-[acyl-carrier protein] + Malonyl-[acyl-carrier protein] => 3-Oxoacyl-[acyl-carrier protein]. Acyl-[acyl-carrier protein] + Malonyl-[acyl-carrier protein] <=> 3-Oxoacyl-[acyl-carrier protein] + CO2 + Acyl-carrier protein (R02768, EC 2.3.1.179, 2.3.1.41). Catalysed by 3-oxoacyl-[acyl-carrier-protein] synthase I: RPMA_00300; 3-oxoacyl-[acyl-carrier-protein] synthase II: RPMA_11520, RPMA_11525.
- 3-Oxoacyl-[acyl-carrier protein] <=> (3R)-3-Hydroxyacyl-[acyl-carrier protein]. (3R)-3-Hydroxyacyl-[acyl-carrier protein] + NADP+ <=> 3-Oxoacyl-[acyl-carrier protein] + NADPH + H+ (R02767, EC 1.1.1.100). Catalysed by 3-oxoacyl-[acyl-carrier protein] reductase: RPMA_00620, RPMA_02610, RPMA_04185, RPMA_07545, fabG, RPMA_14885, RPMA_19380, RPMA_19515, RPMA_25745, RPMA_26360.
- (3R)-3-Hydroxyacyl-[acyl-carrier protein] <=> trans-2,3-Dehydroacyl-[acyl-carrier protein]. (3R)-3-Hydroxyacyl-[acyl-carrier protein] <=> trans-2,3-Dehydroacyl-[acyl-carrier protein] + H2O (R10208, EC 4.2.1.59). Catalysed by 3-hydroxyacyl-[acyl-carrier protein] dehydratase / trans-2-decenoyl-[acyl-carrier protein] isomerase: fabA; 3-hydroxyacyl-[acyl-carrier-protein] dehydratase: fabZ.
- trans-2,3-Dehydroacyl-[acyl-carrier protein] <=> Acyl-[acyl-carrier protein]. Acyl-[acyl-carrier protein] + NAD+ <=> trans-2,3-Dehydroacyl-[acyl-carrier protein] + NADH + H+ (R01403, EC 1.3.1.9). Catalysed by enoyl-[acyl-carrier protein] reductase I: fabI.
- trans-2,3-Dehydroacyl-[acyl-carrier protein] <=> Acyl-[acyl-carrier protein]. Acyl-[acyl-carrier protein] + NADP+ <=> trans-2,3-Dehydroacyl-[acyl-carrier protein] + NADPH + H+ (R01404, EC 1.3.1.10). Catalysed by enoyl-[acyl-carrier protein] reductase I: fabI.
- Hexadecanoyl-[acp] + Malonyl-[acyl-carrier protein] => 3-Oxostearoyl-[acp]. Hexadecanoyl-[acp] + Malonyl-[acyl-carrier protein] <=> 3-Oxostearoyl-[acp] + Acyl-carrier protein + CO2 (R07762, EC 2.3.1.179, 2.3.1.41). Catalysed by 3-oxoacyl-[acyl-carrier-protein] synthase I: RPMA_00300; 3-oxoacyl-[acyl-carrier-protein] synthase II: RPMA_11520, RPMA_11525.
- 3-Oxostearoyl-[acp] <=> (3R)-3-Hydroxyoctadecanoyl-[acyl-carrier protein]. 3-Oxostearoyl-[acp] + NADPH + H+ <=> (3R)-3-Hydroxyoctadecanoyl-[acyl-carrier protein] + NADP+ (R07763, EC 1.1.1.100). Catalysed by 3-oxoacyl-[acyl-carrier protein] reductase: RPMA_00620, RPMA_02610, RPMA_04185, RPMA_07545, fabG, RPMA_14885, RPMA_19380, RPMA_19515, RPMA_25745, RPMA_26360.
- (3R)-3-Hydroxyoctadecanoyl-[acyl-carrier protein] <=> (2E)-Octadecenoyl-[acp]. (3R)-3-Hydroxyoctadecanoyl-[acyl-carrier protein] <=> (2E)-Octadecenoyl-[acp] + H2O (R07764, EC 2.3.1.-, 4.2.1.-). Catalysed by 3-hydroxyacyl-[acyl-carrier-protein] dehydratase: fabZ.
- (2E)-Octadecenoyl-[acp] <=> Octadecanoyl-[acyl-carrier protein]. (2E)-Octadecenoyl-[acp] + NADH + H+ <=> Octadecanoyl-[acyl-carrier protein] + NAD+ (R07765, EC 1.3.1.9). Catalysed by enoyl-[acyl-carrier protein] reductase I: fabI.
- trans-Dec-2-enoyl-[acp] <=> cis-Dec-3-enoyl-[acp] (R07639, EC 5.3.3.14). Catalysed by 3-hydroxyacyl-[acyl-carrier protein] dehydratase / trans-2-decenoyl-[acyl-carrier protein] isomerase: fabA.
- Long-chain fatty acid => Long-chain acyl-CoA. ATP + Long-chain fatty acid + CoA <=> AMP + Diphosphate + Long-chain acyl-CoA (R00390, EC 6.2.1.3). Catalysed by long-chain-fatty-acid---CoA ligase: RPMA_08100, RPMA_10060, RPMA_11695, RPMA_12190, RPMA_20275, pimA, RPMA_25250.

## Other genes on the map
- RPMA_13260: acyl carrier protein [K02078]

## Modules complete in this genome
- beta-Oxidation, acyl-CoA synthesis (M00086)
- Fatty acid biosynthesis, initiation (M00082)
- Fatty acid biosynthesis, elongation (M00083)
